Organism: Homo sapiens
Evidence: text mining, prediction, high-throughput screens or automatic expansion of pathway diagrams; not curated as such by hand

Text-mined or predicted regulation:
Transcription factors without a cited paper, each regulates transcription of [this gene product]: CTCF, EGR1, FOXA1, GATA2, SOX2, TFAP2C [PAZAR, DoRothEA confidence D]

Target: POM121L12
Identifier: Q8N7R1
Protein name: POM121-like protein 12